A KEGG organism pathway
Organism: Hahella aquimaris (Prokaryotes > Bacteria > other Gammaproteobacteria > Hahella)
Projected from a reference pathway through KEGG orthologs, so not all of it need apply to this organism.

[Reactions]
- Chorismate <=> Isochorismate (R01717, EC 5.4.4.2). Catalysed by isochorismate synthase: dhbC (O5O45_27805).
- Isochorismate => (2S,3S)-2,3-Dihydro-2,3-dihydroxybenzoate. Isochorismate + H2O <=> (2S,3S)-2,3-Dihydro-2,3-dihydroxybenzoate + Pyruvate (R03037, EC 3.3.2.1). Catalysed by bifunctional isochorismate lyase / aryl carrier protein: O5O45_27795.
- (2S,3S)-2,3-Dihydro-2,3-dihydroxybenzoate => 2,3-Dihydroxybenzoate. (2S,3S)-2,3-Dihydro-2,3-dihydroxybenzoate + NAD+ <=> 2,3-Dihydroxybenzoate + NADH + H+ (R01505, EC 1.3.1.28). Catalysed by 2,3-dihydro-2,3-dihydroxybenzoate dehydrogenase: O5O45_27750.
- 2,3-Dihydroxybenzoate => Enterochelin. 6 ATP + 3 2,3-Dihydroxybenzoate + 3 L-Serine <=> Enterochelin + 6 AMP + 6 Diphosphate (R07644, EC 6.3.2.14). Catalysed by bifunctional isochorismate lyase / aryl carrier protein: O5O45_27795; enterobactin synthetase component D / holo-[acyl-carrier protein] synthase: O5O45_19520; 2,3-dihydroxybenzoate---[aryl-carrier protein] ligase: O5O45_27800.

[Other genes on the map]
- O5O45_27790: amino acid adenylation domain-containing protein [K15653]
- O5O45_27785: aminotransferase class III-fold pyridoxal phosphate-dependent enzyme [K15681]

The pathway described above: Biosynthesis of siderophore group nonribosomal peptides - Hahella aquimaris
KEGG pathway hahh01053
Class: Metabolism > Metabolism of terpenoids and polyketides
